LPS lipid A biosynthesis in Megasphaera cerevisiae DSM 20462

Class: Bacterial outer membrane biogenesis. Proteins placed by automatic annotation (unreviewed entries).

Member: UDP-N-acetylglucosamine diphosphorylase (EC 2.7.7.23); glucosamine-1-phosphate N-acetyltransferase (EC 2.3.1.157). Genes: glmU (AB840_10285, A0A0J6ZMB4)
  N-acetyl-alpha-D-glucosamine 1-phosphate + UTP + H(+) = UDP-N-acetyl-alpha-D-glucosamine + diphosphate [RHEA:13509]
  alpha-D-glucosamine 1-phosphate + acetyl-CoA = N-acetyl-alpha-D-glucosamine 1-phosphate + CoA + H(+) [RHEA:13725]
Member: UDP-3-O-(3-hydroxymyristoyl)glucosamine N-acyltransferase (EC 2.3.1.191). Genes: lpxD (AB840_06730, A0A0J6ZP91)
  a UDP-3-O-[(3R)-3-hydroxyacyl]-alpha-D-glucosamine + a (3R)-hydroxyacyl-[ACP] = a UDP-2-N,3-O-bis[(3R)-3-hydroxyacyl]-alpha-D-glucosamine + holo-[ACP] + H(+) [RHEA:53836]
